# N-Glycan biosynthesis - Diprion similis
KEGG pathway dsm00510
Organism: Diprion similis (Eukaryotes > Animals > Insects > Hymenoptera)
The steps and any description are KEGG's general ones. This genome's genes are matched to them by orthology.
Class: Metabolism > Glycan biosynthesis and metabolism

[N-glycan precursor trimming (module M00073, complete in this genome)]
Step 1: (Glc)3 (GlcNAc)2 (Man)9 (Asn)1 => (Glc)2 (GlcNAc)2 (Man)9 (Asn)1. H2O + G00009 <=> beta-D-Glucose + G00171 (R05979, EC 3.2.1.106). Catalysed by mannosyl-oligosaccharide glucosidase: GCS1 (124407404).
Step 2: (Glc)2 (GlcNAc)2 (Man)9 (Asn)1 => (Glc)1 (GlcNAc)2 (Man)9 (Asn)1. H2O + G00171 <=> D-Glucose + G00010 (R05980, EC 3.2.1.207). Catalysed by mannosyl-oligosaccharide alpha-1,3-glucosidase: GCS2alpha (124410990).
Step 3: (Glc)1 (GlcNAc)2 (Man)9 (Asn)1 => (GlcNAc)2 (Man)9 (Asn)1. H2O + G00010 <=> D-Glucose + G00011 (R05981, EC 3.2.1.207). Catalysed by mannosyl-oligosaccharide alpha-1,3-glucosidase: GCS2alpha.
Step 4: (GlcNAc)2 (Man)9 (Asn)1 => (GlcNAc)2 (Man)8 (Asn)1. H2O + G00011 <=> D-Mannose + G10694 (R06722, EC 3.2.1.209). Catalysed by endoplasmic reticulum Man9GlcNAc2 1,2-alpha-mannosidase: alpha-Man-Ib (124407240).
Step 5: (GlcNAc)2 (Man)8 (Asn)1 => (GlcNAc)2 (Man)5 (Asn)1. G10694 + 3 H2O <=> G00012 + 3 D-Mannose (R12479, EC 3.2.1.113). Catalysed by mannosyl-oligosaccharide alpha-1,2-mannosidase: alpha-Man-Ia (124405358).

[N-glycan precursor biosynthesis (module M00055, partly present)]
Step 1: Dolichyl phosphate => N-Acetyl-D-glucosaminyldiphosphodolichol. UDP-N-acetyl-alpha-D-glucosamine + Dolichyl phosphate <=> UMP + N-Acetyl-D-glucosaminyldiphosphodolichol (R05969, EC 2.7.8.15). Catalysed by UDP-N-acetylglucosamine--dolichyl-phosphate N-acetylglucosaminephosphotransferase: Alg7 (124407799).
Step 2: N-Acetyl-D-glucosaminyldiphosphodolichol => N,N'-Chitobiosyldiphosphodolichol. UDP-N-acetyl-D-glucosamine + N-Acetyl-D-glucosaminyldiphosphodolichol <=> UDP + N,N'-Chitobiosyldiphosphodolichol (R05970, EC 2.4.1.141). Catalysed by beta-1,4-N-acetylglucosaminyltransferase: Alg13 (124409172); beta-1,4-N-acetylglucosaminyltransferase: Alg14 (124410893).
Step 3: N,N'-Chitobiosyldiphosphodolichol => (GlcNAc)2 (Man)1 (PP-Dol)1. GDP-D-mannose + N,N'-Chitobiosyldiphosphodolichol <=> GDP + G00003 (R05972, EC 2.4.1.142). Catalysed by beta-1,4-mannosyltransferase: 124405173.
Step 4: (GlcNAc)2 (Man)1 (PP-Dol)1 => (GlcNAc)2 (Man)2 (PP-Dol)1. GDP-D-mannose + G00003 <=> GDP + G00004 (R05973, EC 2.4.1.132). Catalysed by alpha-1,3/alpha-1,6-mannosyltransferase: Alg2 (124407983).
Step 5: (GlcNAc)2 (Man)2 (PP-Dol)1 => (GlcNAc)2 (Man)3 (PP-Dol)1. GDP-D-mannose + G00004 <=> GDP + G00005 (R06238, EC 2.4.1.257). Catalysed by alpha-1,3/alpha-1,6-mannosyltransferase: Alg2.
Step 6: (GlcNAc)2 (Man)3 (PP-Dol)1 => (GlcNAc)2 (Man)4 (PP-Dol)1. G00005 + GDP-D-mannose <=> G10526 + GDP (R06127, EC 2.4.1.131). Catalysed by alpha-1,2-mannosyltransferase: Alg11 (124409020).
Step 7: (GlcNAc)2 (Man)4 (PP-Dol)1 => (GlcNAc)2 (Man)5 (PP-Dol)1. G10526 + GDP-D-mannose <=> G00006 + GDP (R06128, EC 2.4.1.131). Catalysed by alpha-1,2-mannosyltransferase: Alg11.
Step 8: (GlcNAc)2 (Man)5 (PP-Dol)1 => (GlcNAc)2 (Man)6 (PP-Dol)1. Reaction R06258. No gene is listed for this step.
Step 9: (GlcNAc)2 (Man)6 (PP-Dol)1 => (GlcNAc)2 (Man)7 (PP-Dol)1. Dolichyl phosphate D-mannose + G10595 <=> Dolichyl phosphate + G10596 (R06259, EC 2.4.1.259). Catalysed by alpha-1,2-mannosyltransferase: Alg9 (124404426).
Step 10: (GlcNAc)2 (Man)7 (PP-Dol)1 => (GlcNAc)2 (Man)8 (PP-Dol)1. Reaction R06260. No gene is listed for this step.
Step 11: (GlcNAc)2 (Man)8 (PP-Dol)1 => (GlcNAc)2 (Man)9 (PP-Dol)1. Dolichyl phosphate D-mannose + G10597 <=> Dolichyl phosphate + G00007 (R06261, EC 2.4.1.261). Catalysed by alpha-1,2-mannosyltransferase: Alg9.
Step 12: From the substrate of step 1: Dolichyl phosphate => Dolichyl beta-D-glucosyl phosphate. UDP-glucose + Dolichyl phosphate <=> UDP + Dolichyl beta-D-glucosyl phosphate (R01005, EC 2.4.1.117). Catalysed by dolichyl-phosphate beta-glucosyltransferase: wol (124412302).
Step 13: Dolichyl beta-D-glucosyl phosphate + (GlcNAc)2 (Man)9 (PP-Dol)1 => (Glc)1 (GlcNAc)2 (Man)9 (PP-Dol)1. Reaction R06262. No gene is listed for this step.
Step 14: (Glc)1 (GlcNAc)2 (Man)9 (PP-Dol)1 => (Glc)2 (GlcNAc)2 (Man)9 (PP-Dol)1. Dolichyl D-glucosyl phosphate + G10598 <=> Dolichyl phosphate + G10599 (R06263, EC 2.4.1.265). Catalysed by alpha-1,3-glucosyltransferase: xit (124412087).
Step 15: (Glc)2 (GlcNAc)2 (Man)9 (PP-Dol)1 => (Glc)3 (GlcNAc)2 (Man)9 (PP-Dol)1. Dolichyl D-glucosyl phosphate + G10599 <=> Dolichyl phosphate + G00008 (R06264, EC 2.4.1.256). Catalysed by alpha-1,2-glucosyltransferase: Alg10 (124411114).

[N-glycan biosynthesis, complex type (module M00075, partly present)]
Step 1: (GlcNAc)3 (Man)5 (Asn)1 => (GlcNAc)3 (Man)3 (Asn)1. G00013 + 2 H2O <=> G00014 + 2 alpha-D-Mannose (R05984, EC 3.2.1.114). Catalysed by alpha-mannosidase II: alpha-Man-IIa (124407997).
Step 2: (GlcNAc)3 (Man)3 (Asn)1 => (GlcNAc)4 (Man)3 (Asn)1. UDP-N-acetyl-D-glucosamine + G00014 <=> UDP + G00015 (R05985, EC 2.4.1.143). Catalysed by alpha-1,6-mannosyl-glycoprotein beta-1,2-N-acetylglucosaminyltransferase: Mgat2 (124413485).
Step 3: (GlcNAc)4 (Man)3 (Asn)1 => (GlcNAc)5 (Man)3 (Asn)1. UDP-N-acetyl-D-glucosamine + G00015 <=> UDP + G00019 (R05986, EC 2.4.1.144). Catalysed by beta-1,4-mannosyl-glycoprotein beta-1,4-N-acetylglucosaminyltransferase: Mgat3 (124407796).
Step 4: From the product of step 2: (GlcNAc)4 (Man)3 (Asn)1 => (GlcNAc)5 (Man)3 (Asn)1. UDP-N-acetyl-D-glucosamine + G00015 <=> UDP + G00020 (R05987, EC 2.4.1.145). Catalysed by alpha-1,3-mannosylglycoprotein beta-1,4-N-acetylglucosaminyltransferase A/B: Mgat4a (124404121).
Step 5: (GlcNAc)5 (Man)3 (Asn)1 => (GlcNAc)6 (Man)3 (Asn)1. Reaction R05991. No gene is listed for this step.
Step 6: (GlcNAc)6 (Man)3 (Asn)1 => (GlcNAc)7 (Man)3 (Asn)1. Reaction R05992. No gene is listed for this step.
Step 7: From the product of step 2: (GlcNAc)4 (Man)3 (Asn)1 => Core fucose. GDP-L-fucose + G00015 <=> GDP + Core fucose (R05988, EC 2.4.1.68). Catalysed by glycoprotein 6-alpha-L-fucosyltransferase: FucT6 (124413101).
Step 8: Core fucose => (Gal)2 (GlcNAc)4 (LFuc)1 (Man)3 (Asn)1. Reaction R05989. No gene is listed for this step.
Step 9: (Gal)2 (GlcNAc)4 (LFuc)1 (Man)3 (Asn)1 => DS 3. Reaction R05990. No gene is listed for this step.

[Further reactions]
* (Glc)3 (GlcNAc)2 (Man)9 (PP-Dol)1 + Protein asparagine => Dolichyl diphosphate + (Glc)3 (GlcNAc)2 (Man)9 (Asn)1. Protein asparagine + G00008 <=> Dolichyl diphosphate + G00009 (R05976, EC 2.4.99.18). Catalysed by dolichyl-diphosphooligosaccharide---protein glycosyltransferase: Stt3B (124404330), Stt3A (124411932); dolichyl-diphosphooligosaccharide---protein glycosyltransferase subunit 1 (ribophorin I): Rpn1 (124416514); dolichyl-diphosphooligosaccharide---protein glycosyltransferase subunit 2 (ribophorin II): OstDelta (124410973); dolichyl-diphosphooligosaccharide---protein glycosyltransferase subunit DAD1/OST2: Dad1 (124412262); dolichyl-diphosphooligosaccharide---protein glycosyltransferase subunit DDOST/WBP1: Ost48 (124405519); dolichyl-diphosphooligosaccharide---protein glycosyltransferase subunit MAGT1/TUSC3: Ostgamma (124412274); oligosaccharyltransferase complex subunit OSTC: 124406072; transmembrane protein 258: kud (124404377); dolichyl-diphosphooligosaccharide--protein glycosyltransferase subunit KCP2: 124414516.
* Dolichol => Dolichyl phosphate. CTP + Dolichol <=> CDP + Dolichyl phosphate (R01018, EC 2.7.1.108). Catalysed by dolichol kinase: Dolk (124413544).
* GDP-mannose + Dolichyl phosphate => Dolichyl phosphate D-mannose. GDP-mannose + Dolichyl phosphate <=> GDP + Dolichyl phosphate D-mannose (R01009, EC 2.4.1.83). Catalysed by dolichol-phosphate mannosyltransferase: Dpm1 (124406874); dolichol-phosphate mannosyltransferase subunit 3: Dpm3 (124416483).
* (GlcNAc)2 (Man)5 (Asn)1 => (GlcNAc)3 (Man)5 (Asn)1. UDP-N-acetyl-D-glucosamine + G00012 <=> UDP + G00013 (R05983, EC 2.4.1.101). Catalysed by alpha-1,3-mannosyl-glycoprotein beta-1,2-N-acetylglucosaminyltransferase: Mgat1 (124409520).
* Dolichyl diphosphate => Dolichyl phosphate. Dolichyl diphosphate + H2O <=> Dolichyl phosphate + Orthophosphate (R01004, EC 3.6.1.43). Catalysed by dolichyldiphosphatase: 124404540.
* Polyprenol => Dolichol. Dolichol + NADP+ <=> Polyprenol + NADPH + H+ (R12299, EC 1.3.1.94). Catalysed by 3-oxo-5-alpha-steroid 4-dehydrogenase 3 / polyprenol reductase: 124412275.
* ditrans,polycis-Polyprenal => Dolichal. Dolichal + NADP+ <=> ditrans,polycis-Polyprenal + NADPH + H+ (R13444, EC 1.3.1.94). Catalysed by 3-oxo-5-alpha-steroid 4-dehydrogenase 3 / polyprenol reductase: 124412275.

[Interactions and regulation (reference wiring, genes placed by orthology)]
* alpha-Man-Ib is linked to alpha-Man-Ia (relation type not given).
* alpha-Man-Ia is linked to Mgat1 (relation type not given).

[Modules complete in this genome]
* N-glycosylation by oligosaccharyltransferase (M00072)
* N-glycan precursor trimming (M00073)
